Pathway: Amino sugar and nucleotide sugar metabolism - Kangiella koreensis
KEGG pathway kko00520
Organism: Kangiella koreensis (Prokaryotes > Bacteria > other Gammaproteobacteria > Kangiella)
Derived from the reference map by orthology, which does not show that the pathway is active here.
Class: Metabolism > Glycan biosynthesis and metabolism

UDP-MurNAc biosynthesis, Fru-6P => UDP-MurNAc (module M00995, complete in this genome)
1) D-Fructose 6-phosphate => D-Glucosamine 6-phosphate. L-Glutamine + D-Fructose 6-phosphate <=> L-Glutamate + D-Glucosamine 6-phosphate (R00768, EC 2.6.1.16). Catalysed by glutamine---fructose-6-phosphate transaminase (isomerizing): Kkor_2625.
2) D-Glucosamine 6-phosphate <=> alpha-D-Glucosamine 1-phosphate. alpha-D-Glucosamine 1-phosphate <=> D-Glucosamine 6-phosphate (R02060, EC 5.4.2.10). Catalysed by phosphoglucosamine mutase: Kkor_2365.
3) alpha-D-Glucosamine 1-phosphate => N-Acetyl-alpha-D-glucosamine 1-phosphate. Acetyl-CoA + alpha-D-Glucosamine 1-phosphate <=> CoA + N-Acetyl-alpha-D-glucosamine 1-phosphate (R05332, EC 2.3.1.157). Catalysed by bifunctional UDP-N-acetylglucosamine pyrophosphorylase / glucosamine-1-phosphate N-acetyltransferase: Kkor_2626.
4) N-Acetyl-alpha-D-glucosamine 1-phosphate => UDP-N-acetyl-alpha-D-glucosamine. UTP + N-Acetyl-alpha-D-glucosamine 1-phosphate <=> Diphosphate + UDP-N-acetyl-alpha-D-glucosamine (R00416, EC 2.7.7.23). Catalysed by bifunctional UDP-N-acetylglucosamine pyrophosphorylase / glucosamine-1-phosphate N-acetyltransferase: Kkor_2626.
5) UDP-N-acetyl-alpha-D-glucosamine => UDP-N-acetyl-3-(1-carboxyvinyl)-D-glucosamine. Phosphoenolpyruvate + UDP-N-acetyl-alpha-D-glucosamine <=> UDP-N-acetyl-3-(1-carboxyvinyl)-D-glucosamine + Orthophosphate (R00660, EC 2.5.1.7). Catalysed by UDP-N-acetylglucosamine 1-carboxyvinyltransferase: Kkor_0656.
6) UDP-N-acetyl-3-(1-carboxyvinyl)-D-glucosamine => UDP-N-acetylmuramate. UDP-N-acetylmuramate + NAD+ <=> UDP-N-acetyl-3-(1-carboxyvinyl)-D-glucosamine + NADH + H+ (R03191, EC 1.3.1.98). Catalysed by UDP-N-acetylmuramate dehydrogenase: Kkor_0420. Alternatively: UDP-N-acetylmuramate + NADP+ <=> UDP-N-acetyl-3-(1-carboxyvinyl)-D-glucosamine + NADPH + H+ (R03192, EC 1.3.1.98). Catalysed by UDP-N-acetylmuramate dehydrogenase: Kkor_0420.

UDP-MurNAc biosynthesis, anhMurNAc => UDP-MurNAc (module M00996, complete in this genome)
1) 1,6-Anhydro-N-acetyl-beta-muramate => N-Acetylmuramic acid 6-phosphate. ATP + 1,6-Anhydro-N-acetyl-beta-muramate + H2O <=> ADP + N-Acetylmuramic acid 6-phosphate (R12755, EC 2.7.1.170). Catalysed by anhydro-N-acetylmuramic acid kinase: Kkor_0411.
2) N-Acetylmuramic acid 6-phosphate => N-Acetylmuramate. N-Acetylmuramic acid 6-phosphate + H2O <=> N-Acetylmuramate + Orthophosphate (R11785, EC 3.1.3.105). Catalysed by N-acetyl-D-muramate 6-phosphate phosphatase: Kkor_0889.
3) N-Acetylmuramate => N-Acetylmuramic acid alpha-1-phosphate. N-Acetylmuramate + ATP <=> N-Acetylmuramic acid alpha-1-phosphate + ADP (R11024, EC 2.7.1.221). Catalysed by N-acetylmuramate 1-kinase: Kkor_2211.
4) N-Acetylmuramic acid alpha-1-phosphate => UDP-N-acetylmuramate. N-Acetylmuramic acid alpha-1-phosphate + UTP <=> UDP-N-acetylmuramate + Diphosphate (R11025, EC 2.7.7.99). Catalysed by N-acetyl-alpha-D-muramate 1-phosphate uridylyltransferase: Kkor_2210.

Further reactions
* alpha-D-Glucose 6-phosphate <=> D-Glucose 1-phosphate. D-Glucose 1-phosphate <=> alpha-D-Glucose 6-phosphate (R00959, EC 5.4.2.2). Catalysed by phosphomannomutase / phosphoglucomutase: Kkor_2220.
* D-Mannose 6-phosphate <=> D-Mannose 1-phosphate (R01818, EC 5.4.2.8). Catalysed by phosphomannomutase / phosphoglucomutase: Kkor_2220.
* UDP-N-acetyl-alpha-D-glucosamine <=> UDP-N-acetyl-D-mannosamine (R00420, EC 5.1.3.14). Catalysed by UDP-N-acetylglucosamine 2-epimerase (non-hydrolysing): Kkor_0919.
* N-Acetyl-D-glucosamine => N-Acetyl-alpha-D-glucosamine 1-phosphate. N-Acetyl-D-glucosamine + ATP <=> N-Acetyl-alpha-D-glucosamine 1-phosphate + ADP (R08968, EC 2.7.1.162, 2.7.1.-). Catalysed by N-acetylmuramate 1-kinase: Kkor_2211.
* Chitobiose => N-Acetyl-D-glucosamine. Chitobiose + H2O <=> 2 N-Acetyl-D-glucosamine (R00022, EC 3.2.1.52). Catalysed by beta-N-acetylhexosaminidase: Kkor_1387.

Modules complete in this genome
* UDP-GlcNAc biosynthesis, prokaryotes, Fru-6P => UDP-GlcNAc (M00909)
* UDP-MurNAc biosynthesis, Fru-6P => UDP-MurNAc (M00995)
* UDP-MurNAc biosynthesis, anhMurNAc => UDP-MurNAc (M00996)
